# Pseudomonas chlororaphis subsp. aurantiaca YS21

Carbohydrate-active enzymes of this genome, by CAZy family (locus or protein name [GenBank protein]).
Taxonomy ID: 86192
Lineage: cellular organisms; Bacteria; Pseudomonadati; Pseudomonadota; Gammaproteobacteria; Pseudomonadales; Pseudomonadaceae; Pseudomonas; Pseudomonas chlororaphis group; Pseudomonas chlororaphis
Glycoside Hydrolases (GH) in 35 proteins; GlycosylTransferases (GT) in 50 proteins; Polysaccharide Lyases (PL) in 2 proteins; Carbohydrate Esterases (CE) in 4 proteins; Auxiliary Activitys (AA) in 2 proteins; Carbohydrate-Binding Modules (CBM) in 10 proteins

GH3
  JHW28_09620 (NagZ) [QQX61989.1]
  JHW28_06715 (BglX) [QQX60237.1]
GH13
  JHW28_13960 [QQX61601.1]
  JHW28_13965 (TreS) [QQX61602.1]
  JHW28_24930 (TreC) [QQX57782.1]
  JHW28_14000 [QQX61609.1]
GH15
  JHW28_20380 [QQX56946.1]
GH17
  JHW28_08345 [QQX60553.1]
GH17+GT2
  JHW28_05715 [QQX60049.1]
GH18
  JHW28_16400 [QQX56215.1]
GH18+CBM12
  JHW28_10035 [QQX60861.1]
GH19
  JHW28_17145 [QQX56358.1]
  JHW28_06130 [QQX60125.1]
GH23
  JHW28_05275 (MltF) [QQX59962.1]
  JHW28_21560 [QQX57147.1]
  JHW28_09555 [QQX60782.1]
GH23+CBM50+CBM50
  JHW28_13395 [QQX61491.1]
GH39
  JHW28_26635 [QQX58095.1]
GH50
  JHW28_06390 [QQX60175.1]
GH68
  JHW28_25230 [QQX57838.1]
GH73
  JHW28_07830 (FlgJ) [QQX60452.1]
GH77
  JHW28_14005 (MalQ) [QQX61610.1]
GH102
  JHW28_28970 [QQX58530.1]
GH103
  JHW28_27400 (MltB) [QQX58234.1]
  JHW28_27365 [QQX58229.1]
GH186
  JHW28_02080 [QQX59356.1]
  JHW28_05470 [QQX60001.1]
GHnc
  JHW28_14665 [QQX62024.1]
  JHW28_18620 [QQX56620.1]
  JHW28_23875 [QQX57580.1]
  JHW28_08825 (MltG) [QQX60643.1]
GT2
  JHW28_14845 (ArnC) [QQX61771.1]
  JHW28_05060 (Alg8) [QQX61963.1]
  JHW28_14615 [QQX61729.1]
  JHW28_21695 [QQX57174.1]
  JHW28_02085 (MdoH) [QQX59357.1]
  JHW28_00910 (PgaC) [QQX59134.1]
  JHW28_14610 [QQX61728.1]
  JHW28_24795 [QQX57755.1]
  JHW28_02390 [QQX59416.1]
  JHW28_26615 [QQX62128.1]
GT2+GT2
  JHW28_07845 [QQX60455.1]
  JHW28_07885 [QQX60462.1]
GT4
  JHW28_24185 [QQX57638.1]
  JHW28_04685 [QQX59848.1]
  JHW28_31035 [QQX58923.1]
  JHW28_31045 [QQX58925.1]
  JHW28_02560 [QQX59450.1]
  JHW28_26630 [QQX58094.1]
  JHW28_26645 [QQX58097.1]
  JHW28_21690 [QQX57173.1]
  JHW28_02530 [QQX59444.1]
  JHW28_02585 [QQX59455.1]
  JHW28_31005 [QQX58917.1]
  JHW28_26640 [QQX58096.1]
  JHW28_21685 [QQX57172.1]
  JHW28_31000 [QQX58916.1]
  JHW28_14625 [QQX61731.1]
  JHW28_31040 [QQX58924.1]
GT5
  JHW28_14015 (GlgA) [QQX61612.1]
GT9
  JHW28_02520 (WaaF) [QQX59442.1]
  JHW28_02525 (WaaC) [QQX59443.1]
GT19
  JHW28_05830 (LpxB) [QQX61966.1]
GT28
  JHW28_25465 (MurG) [QQX57884.1]
GT30
  JHW28_02645 (WaaA) [QQX59466.1]
GT35
  JHW28_01965 [QQX59333.1]
GT51
  JHW28_26420 (MrcB) [QQX58054.1]
  JHW28_29285 (MtgA) [QQX58590.1]
  JHW28_02240 [QQX61945.1]
  JHW28_03360 (PbpC) [QQX61952.1]
GT73
  JHW28_28390 [QQX58415.1]
GT83
  JHW28_14830 (ArnT) [QQX61769.1]
GT104
  JHW28_21445 (EarP) [QQX57126.1]
GT119
  JHW28_25470 (FtsW) [QQX62119.1]
  JHW28_27405 (RodA) [QQX62134.1]
GT121
  JHW28_02595 [QQX59457.1]
  JHW28_14620 [QQX61730.1]
GTnc
  JHW28_02575 [QQX59453.1]
  JHW28_16530 [QQX56240.1]
  JHW28_07905 (PseG) [QQX60466.1]
PL5
  JHW28_05030 [QQX59917.1]
PL7
  JHW28_28910 [QQX58518.1]
CE4
  JHW28_22010 (PuuE) [QQX57233.1]
CE4+GH153
  JHW28_00905 (PgaB) [QQX59133.1]
CE9
  JHW28_05305 (NagA) [QQX59968.1]
CE11
  JHW28_25435 [QQX57878.1]
AA10
  JHW28_16405 [QQX56216.1]
  JHW28_10030 [QQX60860.1]
CBM48+GH13
  JHW28_14010 (TreZ) [QQX61611.1]
  JHW28_13990 (GlgX) [QQX61607.1]
  JHW28_13970 (GlgB) [QQX61603.1]
CBM50
  JHW28_01540 (LysM) [QQX59253.1]
  JHW28_05915 [QQX60085.1]
  JHW28_02795 [QQX59494.1]
  JHW28_00110 [QQX58981.1]
  JHW28_14565 [QQX61721.1]